L-isoleucine biosynthesis in candidate division MSBL1 archaeon SCGC-AAA259E19

Class: Amino-acid biosynthesis. Proteins placed by automatic annotation (unreviewed entries).

Sub-pathway: L-isoleucine from 2-oxobutanoate
Step 1 of 4: acetolactate synthase (EC 2.2.1.6). Genes: AKJ65_02205 (A0A133ULX4), AKJ65_02200 (A0A133ULY8)
  2 pyruvate + H(+) = (2S)-2-acetolactate + CO2 [RHEA:25249]
Step 2 of 4: ketol-acid reductoisomerase (NADP(+)) (EC 1.1.1.86); ketol-acid reductoisomerase [NAD(P)(+)] (EC 1.1.1.383). Genes: ilvC (AKJ65_06715, A0A133UFW2)
  (2R)-2,3-dihydroxy-3-methylbutanoate + NADP(+) = (2S)-2-acetolactate + NADPH + H(+) [RHEA:22068]
  (2R,3R)-2,3-dihydroxy-3-methylpentanoate + NADP(+) = (S)-2-ethyl-2-hydroxy-3-oxobutanoate + NADPH + H(+) [RHEA:13493]
Step 3 of 4: dihydroxy-acid dehydratase (EC 4.2.1.9). Genes: ilvD (AKJ65_06710, A0A133UG29)
  (2R)-2,3-dihydroxy-3-methylbutanoate = 3-methyl-2-oxobutanoate + H2O [RHEA:24809]
  (2R,3R)-2,3-dihydroxy-3-methylpentanoate = (S)-3-methyl-2-oxopentanoate + H2O [RHEA:27694]

Not placed at a step:
Other members. Genes: AKJ65_07910 (A0A133UDC2)
